Entner-Doudoroff pathway I

Organism: Sorghum bicolor
Source: SorghumCyc 1.0.1 (computationally predicted pathway/genome database)

Identifier: ENTNER-DOUDOROFF-PWY
Synonyms: ED pathway
Pathway class: Generation of precursor metabolites and energy
Part of: superpathway of glycolysis+Entner-Doudoroff; superpathway of gluconate degradation
Linked pathways: pyruvate -> pyruvate dehydrogenase complex; D-glyceraldehyde-3-phosphate -> glycolysis I; 6-phospho-D-gluconate -> pentose phosphate pathway (oxidative branch)
Expected taxonomic range: Eukaryota; Bacteria

Steps:
1. 6-phospho-D-gluconate => 2-keto-3-deoxy-6-phospho-gluconate + H2O (EC 4.2.1.12; PGLUCONDEHYDRAT-RXN)
   enzyme: phosphogluconate dehydratase, encoded by Sb07g024070.1 (SB07G024070.1)
2. 2-keto-3-deoxy-6-phospho-gluconate => D-glyceraldehyde-3-phosphate + pyruvate (EC 4.1.2.14; KDPGALDOL-RXN)
   no enzyme is linked to this step in the database

Genes (1): Sb07g024070.1
